Draconibacterium halophilum M1

Carbohydrate-active enzymes of this genome, by CAZy family (locus or protein name [GenBank protein]).
Taxonomy ID: 2706887
Lineage: cellular organisms; Bacteria; Pseudomonadati; FCB group; Bacteroidota/Chlorobiota group; Bacteroidota; Bacteroidia; Marinilabiliales; Prolixibacteraceae; Draconibacterium
Glycoside Hydrolases (GH) in 146 proteins; GlycosylTransferases (GT) in 49 proteins; Carbohydrate Esterases (CE) in 8 proteins; Auxiliary Activitys (AA) in 1 proteins; Carbohydrate-Binding Modules (CBM) in 22 proteins

GH2
  G0Q07_10065 [QIA08054.1]
  G0Q07_02185 [QIA06609.1]
  G0Q07_13475 [QIA08666.1]
  G0Q07_16075 [QIA09141.1]
  G0Q07_16105 [QIA09146.1]
  G0Q07_06575 [QIA07412.1]
  G0Q07_07470 [QIA07572.1]
  G0Q07_06785 [QIA09930.1]
  G0Q07_00630 [QIA09876.1]
GH2+CBMnc+GH2
  G0Q07_18745 [QIA09623.1]
GH3
  G0Q07_07915 [QIA07655.1]
  G0Q07_04865 (BglX) [QIA07101.1]
  G0Q07_10205 [QIA08073.1]
  G0Q07_14705 (BglX) [QIA08890.1]
  G0Q07_01970 [QIA06569.1]
  G0Q07_00085 [QIA06230.1]
  G0Q07_01965 [QIA06568.1]
  G0Q07_11585 [QIA08316.1]
  G0Q07_16095 [QIA09144.1]
  G0Q07_16110 (BglX) [QIA10012.1]
  G0Q07_18695 [QIA09613.1]
  G0Q07_16965 [QIA09294.1]
GH5
  G0Q07_16090 [QIA09143.1]
  G0Q07_13320 [QIA08636.1]
GH5+CBM4
  G0Q07_13620 [QIA08693.1]
GH8
  G0Q07_10265 [QIA09958.1]
GH9
  G0Q07_03855 [QIA06920.1]
GH9+CEnc
  G0Q07_09180 [QIA07887.1]
GH10
  G0Q07_10340 [QIA08093.1]
GH13
  G0Q07_00840 [QIA06367.1]
  G0Q07_15750 (TreY) [QIA09077.1]
  G0Q07_10565 [QIA08133.1]
  G0Q07_15735 [QIA09074.1]
  G0Q07_00235 [QIA06255.1]
  G0Q07_00460 (PulA) [QIA06296.1]
  G0Q07_15740 (TreS) [QIA09075.1]
  G0Q07_00845 [QIA06368.1]
GH15
  G0Q07_15155 [QIA08970.1]
GH16
  G0Q07_00075 [QIA06229.1]
  G0Q07_07870 [QIA07648.1]
  G0Q07_16885 [QIA10020.1]
  G0Q07_00080 [QIA09868.1]
GH18
  G0Q07_15505 [QIA09034.1]
GH20
  G0Q07_18510 [QIA09577.1]
GH23
  G0Q07_02195 [QIA06611.1]
  G0Q07_16990 [QIA10024.1]
GH23+CBM50+CBM50
  G0Q07_19555 [QIA09767.1]
GH27
  G0Q07_02050 [QIA06583.1]
GH28
  G0Q07_06780 [QIA07446.1]
GH29
  G0Q07_14785 [QIA08901.1]
  G0Q07_06990 [QIA07483.1]
  G0Q07_09125 [QIA07877.1]
  G0Q07_14790 [QIA08902.1]
  G0Q07_09700 [QIA07983.1]
  G0Q07_18525 [QIA09580.1]
  G0Q07_17770 [QIA09439.1]
GH30
  G0Q07_00415 [QIA06288.1]
GH31
  G0Q07_07950 [QIA07662.1]
GH32
  G0Q07_08210 [QIA07711.1]
  G0Q07_20070 (fragment) [QIA09856.1]
  G0Q07_16180 [QIA09160.1]
  G0Q07_16175 [QIA09159.1]
  G0Q07_20075 (fragment) [QIA09857.1]
GH36
  G0Q07_17670 [QIA09422.1]
GH42
  G0Q07_07935 [QIA07659.1]
GH43
  G0Q07_02000 [QIA06574.1]
  G0Q07_06580 [QIA07413.1]
  G0Q07_08085 [QIA07687.1]
  G0Q07_06570 [QIA07411.1]
  G0Q07_01995 [QIA06573.1]
  G0Q07_10345 [QIA08094.1]
  G0Q07_04870 [QIA07102.1]
  G0Q07_06565 [QIA07410.1]
  G0Q07_06550 [QIA09923.1]
  G0Q07_01985 [QIA09891.1]
  G0Q07_19760 [QIA09800.1]
  G0Q07_19770 [QIA09802.1]
  G0Q07_07880 [QIA09940.1]
GH43+CBM32
  G0Q07_16100 [QIA09145.1]
GH43+CBM6
  G0Q07_10255 [QIA08081.1]
  G0Q07_10175 [QIA08068.1]
GH43+CBM91
  G0Q07_10195 [QIA08071.1]
  G0Q07_01955 [QIA09890.1]
  G0Q07_10170 [QIA09955.1]
GH43+GH43
  G0Q07_08040 [QIA07680.1]
GH51
  G0Q07_08035 [QIA07679.1]
  G0Q07_01980 [QIA06571.1]
  G0Q07_02060 [QIA06585.1]
  G0Q07_01990 [QIA06572.1]
GH53
  G0Q07_13855 [QIA08736.1]
  G0Q07_16975 [QIA09296.1]
GH55
  G0Q07_13400 [QIA08652.1]
GH57
  G0Q07_00215 [QIA06251.1]
GH65
  G0Q07_15140 [QIA08968.1]
GH67
  G0Q07_10250 [QIA08080.1]
GH73+CBM50
  G0Q07_16890 (fragment) [QIA10021.1]
GH76
  G0Q07_06670 [QIA07429.1]
  G0Q07_06665 [QIA07428.1]
GH77
  G0Q07_13225 (MalQ) [QIA08617.1]
GH78
  G0Q07_00400 [QIA06287.1]
  G0Q07_13420 [QIA08656.1]
GH88
  G0Q07_07855 [QIA07645.1]
GH92
  G0Q07_00475 [QIA06299.1]
  G0Q07_06675 [QIA07430.1]
  G0Q07_15510 [QIA09035.1]
  G0Q07_06620 [QIA07421.1]
  G0Q07_13485 [QIA08668.1]
  G0Q07_06935 [QIA07474.1]
  G0Q07_13115 [QIA08599.1]
  G0Q07_13490 [QIA08669.1]
GH95
  G0Q07_13110 [QIA08598.1]
  G0Q07_10260 [QIA08082.1]
GH97
  G0Q07_02905 [QIA06743.1]
  G0Q07_10245 [QIA08079.1]
GH105
  G0Q07_06795 [QIA07448.1]
  G0Q07_07925 [QIA07657.1]
  G0Q07_06770 [QIA09928.1]
GH106
  G0Q07_16085 [QIA09142.1]
  G0Q07_06800 [QIA07449.1]
GH109
  G0Q07_14895 [QIA08920.1]
GH110
  G0Q07_14690 [QIA08887.1]
GH115
  G0Q07_06700 [QIA07432.1]
  G0Q07_10325 [QIA08090.1]
GH125
  G0Q07_06680 [QIA07431.1]
GH130
  G0Q07_00505 [QIA06304.1]
  G0Q07_17235 [QIA09342.1]
GH133
  G0Q07_00225 [QIA06253.1]
GH140
  G0Q07_11715 [QIA08338.1]
  G0Q07_13325 [QIA08637.1]
GH144
  G0Q07_04875 [QIA07103.1]
  G0Q07_04880 [QIA09913.1]
GH146
  G0Q07_10190 [QIA08070.1]
  G0Q07_02055 [QIA06584.1]
  G0Q07_08470 [QIA07757.1]
GH154
  G0Q07_06710 [QIA07434.1]
GH171
  G0Q07_18690 [QIA09612.1]
GH177
  G0Q07_00665 [QIA06334.1]
  G0Q07_02935 [QIA09898.1]
GHnc
  G0Q07_12030 [QIA08395.1]
GT2
  G0Q07_09235 [QIA07898.1]
  G0Q07_12815 [QIA08541.1]
  G0Q07_05175 [QIA07155.1]
  G0Q07_02795 [QIA06721.1]
  G0Q07_12850 [QIA08548.1]
  G0Q07_07570 [QIA07592.1]
  G0Q07_02285 [QIA06628.1]
  G0Q07_12895 [QIA08556.1]
  G0Q07_12720 [QIA08525.1]
  G0Q07_04030 [QIA06953.1]
  G0Q07_12860 [QIA08550.1]
  G0Q07_00660 [QIA06333.1]
  G0Q07_12855 [QIA08549.1]
  G0Q07_02800 [QIA06722.1]
  G0Q07_13385 [QIA08649.1]
  G0Q07_05910 [QIA07286.1]
  G0Q07_02785 [QIA06719.1]
  G0Q07_07630 (fragment) [QIA07603.1]
  G0Q07_07405 [QIA07561.1]
  G0Q07_08355 [QIA07737.1]
  G0Q07_15440 [QIA09021.1]
  G0Q07_06450 [QIA07388.1]
  G0Q07_09165 [QIA09950.1]
GT4
  G0Q07_12730 [QIA08527.1]
  G0Q07_07210 [QIA07525.1]
  G0Q07_12840 [QIA08546.1]
  G0Q07_07400 [QIA07560.1]
  G0Q07_02810 [QIA06724.1]
  G0Q07_09895 [QIA08022.1]
  G0Q07_10575 [QIA08135.1]
  G0Q07_12715 [QIA08524.1]
  G0Q07_00175 [QIA06244.1]
  G0Q07_03615 [QIA06878.1]
  G0Q07_12725 [QIA08526.1]
  G0Q07_00220 [QIA06252.1]
GT5
  G0Q07_19780 (fragment) [QIA09804.1]
GT9
  G0Q07_00330 [QIA06274.1]
GT19
  G0Q07_16560 (LpxB) [QIA09225.1]
GT20
  G0Q07_15150 [QIA08969.1]
GT51
  G0Q07_11130 [QIA08234.1]
  G0Q07_08540 (PbpC) [QIA07770.1]
  G0Q07_02320 [QIA06634.1]
GT81
  G0Q07_10570 [QIA08134.1]
GT119
  G0Q07_18155 [QIA09510.1]
GT121
  G0Q07_16915 [QIA09285.1]
GTnc
  G0Q07_07625 (fragment) [QIA07602.1]
  G0Q07_02805 [QIA06723.1]
  G0Q07_02775 [QIA06717.1]
  G0Q07_13685 [QIA08705.1]
CE6
  G0Q07_10200 [QIA08072.1]
CE11
  G0Q07_04265 [QIA06999.1]
CE12+CE12
  G0Q07_06790 [QIA07447.1]
CE12+GH105
  G0Q07_06775 [QIA09929.1]
CE15
  G0Q07_12430 [QIA08469.1]
CE20
  G0Q07_10330 [QIA08091.1]
  G0Q07_09385 [QIA07927.1]
AA18
  G0Q07_19890 [QIA10051.1]
CBM4+GH10
  G0Q07_10305 [QIA08088.1]
CBM13+GH76+CBM6
  G0Q07_06585 [QIA07414.1]
CBM48+GH13
  G0Q07_15725 (GlgX) [QIA09072.1]
  G0Q07_15730 (TreZ) [QIA09073.1]
  G0Q07_15745 (GlgB) [QIA09076.1]
CBM50
  G0Q07_04520 [QIA07040.1]
CBM50+CBM50
  G0Q07_13595 [QIA08688.1]
CBM50+CBM50+CBM50+CBM50+CBM50
  G0Q07_12255 [QIA08436.1]
CBM98+CBM48+GH13
  G0Q07_00880 [QIA06371.1]
CBM108
  G0Q07_03685 [QIA06891.1]